Lipid metabolism > glycerolipid metabolism > glycerolipid degradation > triacylglycerol lipase activities > diacyl-/triacylglycerol lipase activities > lipase (OBL)
Oryza sativa Japonica Group, MapMan bin assignment (MapMan store resource 541)

Identifier: 5.2.10.1.2.3
Parent bin: Lipid metabolism > glycerolipid metabolism > glycerolipid degradation > triacylglycerol lipase activities > diacyl-/triacylglycerol lipase activities

Genes assigned to this bin (4):
- LOC4330842 (triacylglycerol lipase OBL1)
- LOC4337262 (triacylglycerol lipase OBL1)
- LOC4337839 (triacylglycerol lipase OBL1)
- LOC4340460 (triacylglycerol lipase OBL1)
